Lanosterol biosynthesis in Elsinoe ampelina

Class: Terpene metabolism. Proteins placed by automatic annotation (unreviewed entries).

Sub-pathway: lanosterol from farnesyl diphosphate
Step 1 of 3: squalene synthase (EC 2.5.1.21). Genes: BDZ85DRAFT_249200 (A0A6A6GFQ7)
  2 (2E,6E)-farnesyl diphosphate + NADPH + H(+) = squalene + 2 diphosphate + NADP(+) [RHEA:32295]
  2 (2E,6E)-farnesyl diphosphate + NADH + H(+) = squalene + 2 diphosphate + NAD(+) [RHEA:32299]
Step 2 of 3: squalene monooxygenase (EC 1.14.14.17). Genes: BDZ85DRAFT_273045 (A0A6A6GHB3)
  squalene + reduced [NADPH--hemoprotein reductase] + O2 = (S)-2,3-epoxysqualene + oxidized [NADPH--hemoprotein reductase] + H2O + H(+) [RHEA:25282]
